Pathway: Tryptophan metabolism - Gordonia sihwensis
KEGG pathway gsi00380
Organism: Gordonia sihwensis (Prokaryotes > Bacteria > Actinomycetota > Gordonia)
Genes are placed on KEGG's reference pathway by orthology. The organism may not use every step.
Class: Metabolism > Amino acid metabolism

## Reactions
- L-Formylkynurenine => L-Kynurenine. L-Formylkynurenine + H2O <=> Formate + L-Kynurenine (R01959, EC 3.5.1.9). Catalysed by arylformamidase: P5P27_10845.
- 2-Amino-3-carboxymuconate semialdehyde => 2-Aminomuconate semialdehyde. 2-Amino-3-carboxymuconate semialdehyde <=> 2-Aminomuconate semialdehyde + CO2 (R04323, EC 4.1.1.45). Catalysed by aminocarboxymuconate-semialdehyde decarboxylase: P5P27_10820.
- 2-Aminomuconate semialdehyde => 2-Aminomuconate. 2-Aminomuconate semialdehyde + NAD+ + H2O <=> 2-Aminomuconate + H+ + NADH (R03889, EC 1.2.1.32). Catalysed by aminomuconate-semialdehyde/2-hydroxymuconate-6-semialdehyde dehydrogenase: P5P27_10840.
- 3-Hydroxyanthranilate => Cinnavalininate. 2 3-Hydroxyanthranilate + 4 Oxygen <=> Cinnavalininate + 2 Superoxide + 2 Hydrogen peroxide + 2 H+ (R02670, EC 1.11.1.21, 1.11.1.6). Catalysed by catalase: P5P27_19675; catalase-peroxidase: katG (P5P27_10105), katG (P5P27_17645).
- Indole-3-acetaldehyde => Indole-3-acetate. Indole-3-acetaldehyde + NAD+ + H2O <=> Indole-3-acetate + NADH + H+ (R02678, EC 1.2.1.3). Catalysed by aldehyde dehydrogenase (NAD+): P5P27_01375, P5P27_02135.
- (Indol-3-yl)acetamide => Indole-3-acetate. (Indol-3-yl)acetamide + H2O <=> Indole-3-acetate + Ammonia (R03096, EC 3.5.1.4). Catalysed by amidase: P5P27_19780, P5P27_00920.
- Formylanthranilate => Anthranilate. Formylanthranilate + H2O <=> Formate + Anthranilate (R00988, EC 3.5.1.9). Catalysed by arylformamidase: P5P27_10845.
- 2-Oxoadipate => Glutaryl-CoA. 2-Oxoadipate + CoA + NAD+ <=> Glutaryl-CoA + CO2 + NADH + H+ (R01933, EC 1.2.1.-). Catalysed by dihydrolipoyl dehydrogenase: lpdA (P5P27_01060).
- Glutaryl-CoA => Crotonoyl-CoA. Glutaryl-CoA + Electron-transferring flavoprotein <=> Crotonoyl-CoA + Reduced electron-transferring flavoprotein + CO2 (R02488, EC 1.3.8.6). Catalysed by glutaryl-CoA dehydrogenase: P5P27_00205.
- Crotonoyl-CoA => (S)-3-Hydroxybutanoyl-CoA. (S)-3-Hydroxybutanoyl-CoA <=> Crotonoyl-CoA + H2O (R03026, EC 4.2.1.17). Catalysed by enoyl-CoA hydratase: P5P27_01755, P5P27_13625; 3-hydroxyacyl-CoA dehydrogenase / enoyl-CoA hydratase / 3-hydroxybutyryl-CoA epimerase: P5P27_18255.
- (S)-3-Hydroxybutanoyl-CoA => Acetoacetyl-CoA. (S)-3-Hydroxybutanoyl-CoA + NAD+ <=> Acetoacetyl-CoA + NADH + H+ (R01975, EC 1.1.1.35). Catalysed by 3-hydroxyacyl-CoA dehydrogenase / enoyl-CoA hydratase / 3-hydroxybutyryl-CoA epimerase: P5P27_18255.
- Acetoacetyl-CoA => Acetyl-CoA. 2 Acetyl-CoA <=> CoA + Acetoacetyl-CoA (R00238, EC 2.3.1.9). Catalysed by acetyl-CoA C-acetyltransferase: P5P27_04145, P5P27_05985, P5P27_06905, P5P27_13935, P5P27_16315, P5P27_18260, P5P27_00360, P5P27_00555, P5P27_00745, P5P27_01190, P5P27_01215.
- 2-Aminomuconate => gamma-Oxalocrotonate. 2-Aminomuconate + H2O <=> gamma-Oxalocrotonate + Ammonia (R03887, EC 3.5.99.5). Catalysed by 2-aminomuconate deaminase: P5P27_10830.
- 5-Hydroxy-N-formylkynurenine => 5-Hydroxykynurenine. 5-Hydroxy-N-formylkynurenine + H2O <=> 5-Hydroxykynurenine + Formate (R04911, EC 3.5.1.9). Catalysed by arylformamidase: P5P27_10845.
- 5-Hydroxyindoleacetaldehyde => 5-Hydroxyindoleacetate. 5-Hydroxyindoleacetaldehyde + NAD+ + H2O <=> 5-Hydroxyindoleacetate + H+ + NADH (R04903, EC 1.2.1.3). Catalysed by aldehyde dehydrogenase (NAD+): P5P27_01375, P5P27_02135.
